EMBL GEMs Corynebacterium simulans PES1: Glyoxylate Metabolism
Organism: Corynebacterium simulans PES1
3 reactions and 3 genes.
The model file names no subsystems; reactions are grouped by the subsystem or pathway that their identifiers have in BiGG, VMH, KEGG or MetaCyc, so a group may be only a fragment of its pathway.

1. Glycerate kinase, EC 2.7.1.31
   ATP + (R)-Glycerate -> 3-Phospho-D-glycerate + ADP + H+  (cytosol)
   Genes: WP_062038349.1 or WP_082778607.1

2. Glycolate dehydrogenase (NAD), EC 1.1.1.79
   Glyoxylate + H+ + NADH -> Glycolate + NAD+  (cytosol)
   Genes: WP_062037848.1

3. Glycolate dehydrogenase (NADP), EC 1.1.1.79
   Glyoxylate + H+ + NADPH -> Glycolate + NADP+  (cytosol)
   Genes: WP_062037848.1